MapMan bin: Redox homeostasis > tocopherol biosynthesis > MPBQ-methyltransferase (VTE3)
Species: Chara braunii
Database: MapMan bin assignment (PLAZA 5.0)
Identifier: 10.6.4
Parent bin: Redox homeostasis > tocopherol biosynthesis

Genes assigned to this bin (1):
- CBR_g22976
